AMP biosynthesis via de novo pathway in Nocardia tenerifensis

Class: Purine metabolism. Proteins placed by automatic annotation (unreviewed entries).

Sub-pathway: AMP from IMP
Step 1 of 2: adenylosuccinate synthase (EC 6.3.4.4). Genes: purA (DFR70_11628, A0A318JQA7), purA (DFR70_104325, A0A318K6G3)
  IMP + L-aspartate + GTP = N(6)-(1,2-dicarboxyethyl)-AMP + GDP + phosphate + 2 H(+) [RHEA:15753]
Step 2 of 2: adenylosuccinate lyase (EC 4.3.2.2). Genes: DFR70_103643 (A0A318K8Q7)
  N(6)-(1,2-dicarboxyethyl)-AMP = fumarate + AMP [RHEA:16853]
  (2S)-2-[5-amino-1-(5-phospho-beta-D-ribosyl)imidazole-4-carboxamido]succinate = 5-amino-1-(5-phospho-beta-D-ribosyl)imidazole-4-carboxamide + fumarate [RHEA:23920]
